Tartrate degradation in Martinezella hainanensis

Class: Carbohydrate acid metabolism. Proteins placed by automatic annotation (unreviewed entries).

Sub-pathway: 2-hydroxy-3-oxosuccinate from L-tartrate
Step 1 of 1: tartrate decarboxylase (EC 4.1.1.73); D-malate dehydrogenase (decarboxylating) (EC 1.1.1.83); tartrate dehydrogenase (EC 1.1.1.93). Genes: GA0061100_111101 (A0A1C3W5K1)
  (2R,3R)-tartrate + H(+) = (R)-glycerate + CO2 [RHEA:13317]
  (R)-malate + NAD(+) = pyruvate + CO2 + NADH [RHEA:18365]
  (2R,3S)-tartrate + NAD(+) = 2-hydroxy-3-oxosuccinate + NADH + H(+) [RHEA:16457]
  (2R,3R)-tartrate + NAD(+) = 2-hydroxy-3-oxosuccinate + NADH + H(+) [RHEA:15209]
  tartrate + NAD(+) = 2-hydroxy-3-oxosuccinate + NADH + H(+) [RHEA:18853]
